xyloglucan biosynthesis

Organism: Carica papaya
Source: PapayaCyc enzyme list, placed on PMN pathways by enzyme name (computationally predicted pathway/genome database)

Identifier: PWY-5936
Pathway class: Polysaccharide Biosynthesis
Evidence in the reference record: experimental
References: PMID 17011813, 12837954, 12032363

Summary (from the reference record of this pathway):
General Background Xyloglucan is the major component of the hemicellulose in cell walls of dicotyledon type I and non-graminaceous monocotyledons plants. It also exists in some seeds of trees growing in the tropical zone. Xyloglucan interacts with cellulose microfibrils via hydrogen bonds to form a structural network that is assumed to play a key role in cell wall integrity. Cross-linking between the xyloglucan chains is a major factor in the stability of the resulting three-dimensional matrix. Xyloglucan has a backbone of β-1,4-linked glucose residues, most of which are substituted in C-6 by α-D-xylosyl residues [PMID 8252539]. Some of the xylosyl residues are further substituted by (1,2)-β-D-galactosyl residues, and some of the galactosyl residues are capped by (1,2)-α-L-fucose [PMID 12837954, 17011813]. A common terminology uses G for basic non-substituted glucosyl units within a xylosylglycan, X for glucose residues substituted by α-D-xylose, L for glucose residues substituted by α-D-xylose and β-D-galactose, and F for glucose residues substituted by α-D-xylose, β-D-galactose and α-L-fucose. Fucosyl residues are typically absent from seed xyloglucans but present on the xyloglucans in the vegatative portions of the same plant. Most xylosylglucans consist of repeating heptasaccharide XXXG units. The average molecular weight of xyloglucan is more than 50 000. About This Pathway The biosynthesis of xyloglucan is still not well understood. It is well established that xyloglucan is assembled within Golgi stacks and transported in Golgi-derived vesicles to the cell wall. The glucan synthase that is involved in xyloglucan synthesis is likely encoded by AT3G28180 gene, characterized from Nasturtium and Arabidopsis [PMID 17488821]. Three xyloglucan 6-xylosyltransferase enzymes that catalyze the transfer of xylose from UDP-α-D-xylose onto β(1,4)-linked glucan chains have been reported from Arabidopsis thaliana [PMID 12032363, 16982611, 18557833]. Two of the enzymes (AT3G62720 and AT4G02500) were shown to preferentially add one xylose to unsubstituted glucans at the second position from the non-reducing end. When using cellohexaose (GGGGGG), the preferred substrate, the enzymes produced mostly GGXGGG, with GGXXGG also formed after long incubations with a high substrate ratio [PMID 16982611]. While the activity of the third enzyme, AT1G74380, has not been well characterized, it has been shown that a mutant lacking it shows a reduced xyloglucan content [PMID 18557833]. A xyloglucan galactosyltransferase (AT2G20370) that attaches an α-L-D-galactose residue specifically to the third xylose residue within the XXXG core structure has been reported from Arabidopsis [PMID 12837954]. Other galactosyltransferases may be necessary for galactosylation of other opsitions [PMID 15020758]. Finally, the Arabidopsis xyloglucan α-1,2-fucosyltransferase (AT2G03220) that attaches an α-L-fucose residue to the third xylose residue within the XXXG core structure has been identified and characterized [PMID 11854459].

Reaction steps:
1. UDP-α-D-glucose + a 1,4-β-D-glucan => a 1,4-β-D-glucan + UDP (EC 2.4.1.168; RXN-12419)
   no enzyme is linked to this step in the database
2. a 1,4-β-D-glucan + UDP-α-D-xylose => a GXGG xylogulcan + UDP (EC 2.4.2.39; RXN-9461)
   enzyme: xyloglucan 6-xylosyltransferase, encoded by EVM.TU.SUPERCONTIG_23.38, EVM.TU.SUPERCONTIG_286.3, EVM.TU.SUPERCONTIG_9.211, EVM.TU.SUPERCONTIG_103.100, EVM.TU.SUPERCONTIG_6.1, EVM.TU.SUPERCONTIG_13.296, EVM.TU.SUPERCONTIG_8.105, EVM.TU.SUPERCONTIG_160.31
3. a GXGG xylogulcan + 2 UDP-α-D-xylose => an XXXG xylogulcan + 2 UDP + 2 H+ (EC 2.4.2.39; RXN-12415)
   enzyme: xyloglucan 6-xylosyltransferase, encoded by EVM.TU.SUPERCONTIG_23.38, EVM.TU.SUPERCONTIG_286.3, EVM.TU.SUPERCONTIG_9.211, EVM.TU.SUPERCONTIG_103.100, EVM.TU.SUPERCONTIG_6.1, EVM.TU.SUPERCONTIG_13.296, EVM.TU.SUPERCONTIG_8.105, EVM.TU.SUPERCONTIG_160.31
4. UDP-α-D-galactose + an XXXG xylogulcan => an XXLG xylogulcan + UDP (RXN-9462)
   enzyme: xyloglucan galactosyltransferase, encoded by EVM.TU.SUPERCONTIG_29.130, EVM.TU.SUPERCONTIG_3.255, EVM.TU.SUPERCONTIG_81.132, EVM.TU.SUPERCONTIG_87.37, EVM.TU.SUPERCONTIG_74.20, EVM.TU.SUPERCONTIG_157.42, EVM.TU.SUPERCONTIG_157.43, EVM.TU.SUPERCONTIG_8.309
5. UDP-α-D-galactose + an XXLG xylogulcan => an XLLG xylogulcan + UDP (RXN-12418)
   no enzyme is linked to this step in the database
6. GDP-β-L-fucose + an XLLG xylogulcan => an XLFG xylogulcan + GDP + H+ (EC 2.4.1; RXN-9463)
   no enzyme is linked to this step in the database

Genes (16): EVM.TU.SUPERCONTIG_23.38, EVM.TU.SUPERCONTIG_286.3, EVM.TU.SUPERCONTIG_9.211, EVM.TU.SUPERCONTIG_103.100, EVM.TU.SUPERCONTIG_6.1, EVM.TU.SUPERCONTIG_13.296, EVM.TU.SUPERCONTIG_8.105, EVM.TU.SUPERCONTIG_160.31, EVM.TU.SUPERCONTIG_29.130, EVM.TU.SUPERCONTIG_3.255, EVM.TU.SUPERCONTIG_81.132, EVM.TU.SUPERCONTIG_87.37, EVM.TU.SUPERCONTIG_74.20, EVM.TU.SUPERCONTIG_157.42, EVM.TU.SUPERCONTIG_157.43, EVM.TU.SUPERCONTIG_8.309
